Organism: Algoriphagus aquaeductus. Proteins placed by automatic annotation (unreviewed entries).

Member: 3-deoxy-8-phosphooctulonate synthase (EC 2.5.1.55). Genes: kdsA (CLV31_10483, A0A326RWH5)
  D-arabinose 5-phosphate + phosphoenolpyruvate + H2O = 3-deoxy-alpha-D-manno-2-octulosonate-8-phosphate + phosphate [RHEA:14053]

Pathway: lipopolysaccharide biosynthesis (bacterial outer membrane biogenesis) in Algoriphagus aquaeductus.
